Pyruvate metabolism - Ottowia oryzae
KEGG pathway otk00620
Organism: Ottowia oryzae (Prokaryotes > Bacteria > Betaproteobacteria > Ottowia)
Projected from a reference pathway through KEGG orthologs, so not all of it need apply to this organism.
Class: Metabolism > Carbohydrate metabolism

## Pyruvate oxidation, pyruvate => acetyl-CoA (module M00307, complete in this genome)
Step 1: Pyruvate + Thiamin diphosphate => 2-(alpha-Hydroxyethyl)thiamine diphosphate. Pyruvate + Thiamin diphosphate <=> 2-(alpha-Hydroxyethyl)thiamine diphosphate + CO2 (R00014, EC 1.2.4.1). Catalysed by pyruvate dehydrogenase E1 component: aceE (C6570_11190).
Step 2: 2-(alpha-Hydroxyethyl)thiamine diphosphate + Enzyme N6-(lipoyl)lysine <=> [Dihydrolipoyllysine-residue acetyltransferase] S-acetyldihydrolipoyllysine + Thiamin diphosphate (R03270, EC 1.2.4.1). Catalysed by pyruvate dehydrogenase E1 component: aceE.
Step 3: [Dihydrolipoyllysine-residue acetyltransferase] S-acetyldihydrolipoyllysine <=> Acetyl-CoA + Enzyme N6-(dihydrolipoyl)lysine. Acetyl-CoA + Enzyme N6-(dihydrolipoyl)lysine <=> CoA + [Dihydrolipoyllysine-residue acetyltransferase] S-acetyldihydrolipoyllysine (R02569, EC 2.3.1.12). Catalysed by pyruvate dehydrogenase E2 component (dihydrolipoyllysine-residue acetyltransferase): aceF (C6570_11195).
  Alternative to steps 1-3: Pyruvate => Acetyl-CoA. Pyruvate + CoA + NAD+ <=> Acetyl-CoA + CO2 + NADH + H+ (R00209, EC 1.2.1.104). Catalysed by pyruvate dehydrogenase E1 component: aceE; dihydrolipoyl dehydrogenase: lpdA (C6570_11205), lpdA (C6570_13520); pyruvate dehydrogenase E2 component (dihydrolipoyllysine-residue acetyltransferase): aceF.
Step 4: Enzyme N6-(dihydrolipoyl)lysine <=> Enzyme N6-(lipoyl)lysine. Enzyme N6-(dihydrolipoyl)lysine + NAD+ <=> Enzyme N6-(lipoyl)lysine + NADH + H+ (R07618, EC 1.8.1.4). Catalysed by dihydrolipoyl dehydrogenase: lpdA.

## CAM (Crassulacean acid metabolism), dark (module M00168, complete in this genome)
Step 1: Phosphoenolpyruvate + CO2 => Oxaloacetate. Orthophosphate + Oxaloacetate <=> H2O + Phosphoenolpyruvate + CO2 (R00345, EC 4.1.1.31). Catalysed by phosphoenolpyruvate carboxylase: C6570_12930.
Step 2: Oxaloacetate <=> (S)-Malate. (S)-Malate + NAD+ <=> Oxaloacetate + NADH + H+ (R00342, EC 1.1.1.37). Catalysed by malate dehydrogenase: C6570_08485.

## Further reactions
  (S)-Malate <=> Pyruvate + CO2. (S)-Malate + NADP+ <=> Pyruvate + CO2 + NADPH + H+ (R00216, EC 1.1.1.40). Catalysed by malate dehydrogenase (oxaloacetate-decarboxylating)(NADP+): C6570_03500, C6570_06530.
  Pyruvate <=> Phosphoenolpyruvate. ATP + Pyruvate + H2O <=> AMP + Phosphoenolpyruvate + Orthophosphate (R00199, EC 2.7.9.2). Catalysed by pyruvate, water dikinase: C6570_14595.
  Phosphoenolpyruvate => Pyruvate. ATP + Pyruvate <=> ADP + Phosphoenolpyruvate (R00200, EC 2.7.1.40). Catalysed by pyruvate kinase: pyk (C6570_04565).
  Acetyl phosphate => Acetate. Acetyl phosphate + H2O <=> Acetate + Orthophosphate (R00317, EC 3.6.1.7). Catalysed by acylphosphatase: C6570_03350.
  Acetate <=> Acetyl adenylate. ATP + Acetate <=> Diphosphate + Acetyl adenylate (R00316, EC 6.2.1.1). Catalysed by acetyl-CoA synthetase: acs (C6570_08935), C6570_13255.
  Acetyl adenylate <=> Acetyl-CoA. Acetyl adenylate + CoA <=> AMP + Acetyl-CoA (R00236, EC 6.2.1.1). Catalysed by acetyl-CoA synthetase: acs, C6570_13255.
  Acetyl-CoA => Acetoacetyl-CoA. 2 Acetyl-CoA <=> CoA + Acetoacetyl-CoA (R00238, EC 2.3.1.9). Catalysed by acetyl-CoA C-acetyltransferase: C6570_01010, C6570_04310, C6570_10110, C6570_10385.
  Acetyl-CoA => (S)-Malate. (S)-Malate + CoA <=> Acetyl-CoA + H2O + Glyoxylate (R00472, EC 2.3.3.9). Catalysed by malate synthase: C6570_05365.
  Pyruvate => Acetate. Pyruvate + Ubiquinone + H2O <=> Acetate + Ubiquinol + CO2 (R03145, EC 1.2.5.1). Catalysed by pyruvate dehydrogenase (quinone): C6570_11535.
  Acetate <=> Acetyl-CoA. Succinyl-CoA + Acetate <=> Acetyl-CoA + Succinate (R10343, EC 2.8.3.18). Catalysed by succinyl-CoA:acetate CoA-transferase: C6570_00580.
  Acetyl-CoA => Malonyl-CoA. ATP + Acetyl-CoA + HCO3- <=> ADP + Orthophosphate + Malonyl-CoA (R00742, EC 6.4.1.2). Catalysed by acetyl-CoA carboxylase, biotin carboxylase subunit: accC (C6570_06715); acetyl-CoA carboxylase carboxyl transferase subunit alpha: C6570_14670; acetyl-CoA carboxylase carboxyl transferase subunit beta: C6570_13195; acetyl-CoA carboxylase biotin carboxyl carrier protein: C6570_06710.
  Acetyl-CoA => alpha-Isopropylmalate. alpha-Isopropylmalate + CoA <=> Acetyl-CoA + 3-Methyl-2-oxobutanoic acid + H2O (R01213, EC 2.3.3.13). Catalysed by 2-isopropylmalate synthase: leuA (C6570_10325), C6570_10330.
  (R)-Lactate => Pyruvate. (R)-Lactate + 2 Ferricytochrome c <=> Pyruvate + 2 Ferrocytochrome c + 2 H+ (R00197, EC 1.1.2.4). Catalysed by D-lactate dehydrogenase (cytochrome): C6570_02925.
  Phosphoenolpyruvate => Pyruvate. Nucleoside triphosphate + Pyruvate <=> NDP + Phosphoenolpyruvate (R02320, EC 2.7.1.40). Catalysed by pyruvate kinase: pyk.
  Oxaloacetate <=> Phosphoenolpyruvate. GTP + Oxaloacetate <=> GDP + Phosphoenolpyruvate + CO2 (R00431, EC 4.1.1.32). Catalysed by phosphoenolpyruvate carboxykinase (GTP): C6570_03980.
  Oxaloacetate <=> Phosphoenolpyruvate. ITP + Oxaloacetate <=> IDP + Phosphoenolpyruvate + CO2 (R00726, EC 4.1.1.32). Catalysed by phosphoenolpyruvate carboxykinase (GTP): C6570_03980.
  (S)-Malate <=> Fumarate. (S)-Malate <=> Fumarate + H2O (R01082, EC 4.2.1.2). Catalysed by fumarate hydratase, class I: C6570_08905; fumarate hydratase, class II: fumC (C6570_08915).
  (S)-Lactate <=> Pyruvate. (S)-Lactate + NAD+ <=> Pyruvate + NADH + H+ (R00703, EC 1.1.1.27). Catalysed by L-lactate dehydrogenase: C6570_03785.
  Acetaldehyde <=> Acetate. Acetaldehyde + NAD+ + H2O <=> Acetate + NADH + H+ (R00710, EC 1.2.1.3). Catalysed by aldehyde dehydrogenase (NAD+): C6570_08105, C6570_14440.
  Acetaldehyde <=> Acetate. Acetaldehyde + NADP+ + H2O <=> Acetate + NADPH + H+ (R00711, EC 1.2.1.-). Catalysed by aldehyde dehydrogenase: C6570_02360.
  Ethanol <=> Acetaldehyde. Ethanol + NAD+ <=> Acetaldehyde + NADH + H+ (R00754, EC 1.1.1.1). Catalysed by S-(hydroxymethyl)glutathione dehydrogenase / alcohol dehydrogenase: C6570_03125.
  (R)-S-Lactoylglutathione => (R)-Lactate. (R)-S-Lactoylglutathione + H2O <=> Glutathione + (R)-Lactate (R01736, EC 3.1.2.6). Catalysed by hydroxyacylglutathione hydrolase: C6570_02055, gloB (C6570_09070).
  Methylglyoxal => (R)-Lactate. (R)-Lactate <=> Methylglyoxal + H2O (R09796, EC 4.2.1.130). Catalysed by D-lactate dehydratase / protein deglycase: C6570_12645.
  (R)-S-Lactoylglutathione <=> Methylglyoxal. (R)-S-Lactoylglutathione <=> Glutathione + Methylglyoxal (R02530, EC 4.4.1.5). Catalysed by lactoylglutathione lyase: C6570_09950, gloA (C6570_16005).

## Other genes on the map
  C6570_10795: L-lactate dehydrogenase [K29125; EC 1.1.5.15]
  C6570_15245: D-glycerate dehydrogenase [K00090; EC 1.1.1.79, 1.1.1.81, 1.1.1.215]
  C6570_04450: hydrolase [K29029; EC 5.3.2.2]

## Modules complete in this genome
  CAM (Crassulacean acid metabolism), dark (M00168)
  Pyruvate oxidation, pyruvate => acetyl-CoA (M00307)
